Subunit: MAP7D2
Organism: Homo sapiens

Predicted complexes listed under this subunit:
KIF20A, BEND3, MAP7D2 [hu.MAP2]
KIF20A, MAP7D2 [hu.MAP2, hu.MAP3]